Organism: Quercus lobata
Source: ValleyoakCyc enzyme list, placed on PMN pathways by enzyme name (computationally predicted pathway/genome database)

Reaction steps:
1. violaxanthin => trans-neoxanthin (EC 5.3.99.9)
   enzyme: neoxanthin synthase, encoded by QL02P051402
2. trans-neoxanthin => 9'-cis-neoxanthin (EC 5.2.1)
   no enzyme is linked to this step in the database

Genes (1): QL02P051402

Pathway name: neoxanthin biosynthesis

Identifier: PWY-6809
Pathway class: C40 Carotenoid Biosynthesis
Linked pathways: violaxanthin -> violaxanthin, antheraxanthin and zeaxanthin interconversion
Expected taxonomic range: Viridiplantae
References: PMID 11029576, 11094161

Summary (from the reference record of this pathway):
Neoxanthin is an allenic xanthophyll recognized as the last product of carotenoid synthesis in green plants [PMID 11029576]. Neoxanthin is believed to play two key roles: i) it is a part of the light-harvesting complex (LHC) ii) it is a precursor to the plant growth hormone abscisic acid (ABA) [PMID 11094161]. Loss of neoxanthin in parasitic plants like Cuscuta, and its impact on LHC, is under investigations [PMID 14610095]. Neoxanthin synthase catalyzes the conversion of the di-epoxidated precursor violaxanthin into trans-neoxanthin. The enzyme has been isolated from Solanum tuberosum (potato) and Solanum lycopersicum (tomato)" [PMID 11029576].
